Propanoate metabolism in Lachnospiraceae nov ERR1204064
Subsystem of AGORA2 Lachnospiraceae nov ERR1204064, a genome-scale metabolic model of Lachnospiraceae nov ERR1204064, version 2.01. It holds 4 reactions and 4 genes.
Reactions are grouped by the subsystem they have in other AGORA2 strains.

- Acetoacetate + ATP + CoA → Acetoacetyl-CoA + AMP + Diphosphate in the cytoplasm. Acetoacetyl Coenzyme A:Acetate Coa-Transferase (EC 6.2.1.16), encoded by unknown gene and ERR1204064.contigs.RAST.CDS.1506.
- 2-Oxobutanoate + CoA → Formate + Propanoyl-CoA in the cytoplasm. 2-Oxobutanoate formate lyase (EC 2.3.1.54), encoded by ERR1204064.contigs.RAST.CDS.1282.
- phosphate + Propanoyl-CoA → CoA + Propanoyl phosphate in the cytoplasm. Phosphate acetyltransferase (EC 2.3.1.8), encoded by ERR1204064.contigs.RAST.CDS.1141.
- ADP + Propanoyl phosphate ⇌ ATP + Propionate in the cytoplasm. Propionate kinase (EC 2.7.2.1), encoded by ERR1204064.contigs.RAST.CDS.1142.